Lipoprotein biosynthesis (diacylglyceryl transfer) in Neolewinella agarilytica

Class: Protein modification. Proteins placed by automatic annotation (unreviewed entries).

Member: phosphatidylglycerol--prolipoprotein diacylglyceryl transferase (EC 2.5.1.145). Genes: lgt (SAMN05444359_10620, A0A1H9DIY8), lgt (SAMN05444359_13316, A0A1H9N2S9)
  L-cysteinyl-[prolipoprotein] + a 1,2-diacyl-sn-glycero-3-phospho-(1'-sn-glycerol) = an S-1,2-diacyl-sn-glyceryl-L-cysteinyl-[prolipoprotein] + sn-glycerol 1-phosphate + H(+) [RHEA:56712]
